L-tyrosine biosynthesis in Streptomyces griseoaurantiacus

Class: Amino-acid biosynthesis. Proteins placed by automatic annotation (unreviewed entries).

Sub-pathway: (4-hydroxyphenyl)pyruvate from prephenate (NAD(+) route)
Step 1 of 1: prephenate dehydrogenase (EC 1.3.1.12). Genes: OHN36_25885 (A0A1G7H6Q2)
  prephenate + NAD(+) = 3-(4-hydroxyphenyl)pyruvate + CO2 + NADH [RHEA:13869]
